Lipopolysaccharide biosynthesis in Raoultella ornithinolytica 2 156 04 S1 C1
Subsystem of AGORA2 Raoultella ornithinolytica 2 156 04 S1 C1, a genome-scale metabolic model of Raoultella ornithinolytica 2 156 04 S1 C1, version 2.01. It holds 30 reactions and 20 genes.

1. 3-deoxy-D-manno-octulosonic-acid 8-phosphate synthease, reversible (KDOPSr), EC 2.5.1.55
   D-Arabinose 5-phosphate + Water + Phosphoenolpyruvate <-> 3-Deoxy-D-manno-octulosonate 8-phosphate + hydrogenphosphate  (cytosol)
   Genes: AB00_RS17260

2. 3-deoxy-manno-octulosonate-8-phosphatase (KDOPP), EC 3.1.3.45
   Water + 3-Deoxy-D-manno-octulosonate 8-phosphate -> 3-Deoxy-D-manno-2-octulosonate + hydrogenphosphate  (cytosol)
   Genes: AB00_RS05245

3. 3-deoxy-manno-octulosonate cytidylyltransferase (KDOCT2), EC 2.7.7.38
   CTP + 3-Deoxy-D-manno-2-octulosonate -> CMP-3-deoxy-D-manno-octulosonate + Diphosphate  (cytosol)
   Genes: AB00_RS18705

4. 3-deoxy-D-manno-octulosonic acid transferase (CDOSKT), EC 2.4.99.13
   CMP-3-deoxy-D-manno-octulosonate + KDO-lipid IV(A) <-> CMP + proton + KDO(2)-lipid IV(A)  (cytosol)
   Genes: AB00_RS03375

5. Endotoxin Synthesis (lauroyl transferase) (EDTXS1), EC 2.3.1.-
   Dodecanoyl-ACP (n-C12:0ACP) + KDO(2)-lipid IV(A) -> acyl carrier protein + KDO(2)-lipid IV(A) with laurate  (cytosol)
   Genes: AB00_RS17065 or AB00_RS18095 or AB00_RS16560

6. Endotoxin Synthesis (myristoyl transferase) (EDTXS2), EC 2.3.1.-
   KDO(2)-lipid IV(A) with laurate + Myristoyl-ACP (n-C14:0ACP) -> acyl carrier protein + KDO(2)-lipid (A)  (cytosol)

7. heptosyltransferase I (LPS core synthesis) (HEPT1), EC 2.4.1.-
   ADP-L-glycero-D-manno-heptose + KDO(2)-lipid (A) -> ADP + proton + heptosyl-kdo2-lipidA  (cytosol)
   Genes: AB00_RS03420

8. heptosyltransferase II (LPS core synthesis) (HEPT2), EC 2.4.1.-
   ADP-L-glycero-D-manno-heptose + heptosyl-kdo2-lipidA -> ADP + proton + heptosyl-heptosyl-kdo2-lipidA  (cytosol)
   Genes: AB00_RS03425

9. LPS heptose kinase I (LPS core synthesis) (HEPK1), EC 2.7.1.166
   ATP + heptosyl-heptosyl-kdo2-lipidA -> ADP + proton + phospho-heptosyl-heptosyl-kdo2-lipidA  (cytosol)

10. heptosyltransferase III (LPS core synthesis) (HEPT3), EC 2.4.1.-
   ADP-L-glycero-D-manno-heptose + phospho-heptosyl-heptosyl-kdo2-lipidA -> ADP + proton + heptosyl-phospho-heptosyl-heptosyl-kdo2-lipidA  (cytosol)
   Genes: AB00_RS03395

11. LPS heptose kinase II (LPS core synthesis) (HEPK2), EC 2.7.1.167
   ATP + heptosyl-phospho-heptosyl-heptosyl-kdo2-lipidA -> ADP + proton + phospho-heptosyl-phospho-heptosyl-heptosyl-kdo2-lipidA  (cytosol)

12. 3-deoxy-D-manno-octulosonic acid transferase III (LPS core biosynthesis) (MOAT3C), EC 2.4.99.12
   CMP-3-deoxy-D-manno-octulosonate + phospho-heptosyl-phospho-heptosyl-heptosyl-kdo2-lipidA -> CMP + proton + kdo-phospho-heptosyl-phospho-heptosyl-heptosyl-kdo2-lipidA  (cytosol)
   Genes: AB00_RS03415

13. rhamnosyltransferase I (LPS core biosynthesis) (RHAT1), EC 2.4.1.-
   dTDP-L-rhamnose + kdo-phospho-heptosyl-phospho-heptosyl-heptosyl-kdo2-lipidA -> dTDP + proton + inner core oligosaccharide lipid A (E coli)  (cytosol)

14. glucosyltransferase I (LPS core synthesis) (GLCTR1), EC 2.4.1.-
   inner core oligosaccharide lipid A (E coli) + UDPglucose -> glucosyl-inner core oligosaccharide lipid A + proton + UDP  (cytosol)
   Genes: AB00_RS03390

15. galactosyltransferase I (LPS core synthesis) (GALT1), EC 2.4.1.-
   glucosyl-inner core oligosaccharide lipid A + UDPglucose -> galactosyl-glucosyl-inner core oligosaccharide lipid A + proton + UDP  (cytosol)

16. glucosyltransferase II (LPS core synthesis) (GLCTR2), EC 2.4.1.-
   galactosyl-glucosyl-inner core oligosaccharide lipid A + UDPglucose -> glucosyl-galactosyl-glucosyl-inner core oligosaccharide lipid A + proton + UDP  (cytosol)

17. glucosyltransferase III (LPS core synthesis) (GLCTR3), EC 2.4.1.-
   glucosyl-galactosyl-glucosyl-inner core oligosaccharide lipid A + UDPglucose -> glucosyl-glucosyl-galactosyl-glucosyl-inner core oligosaccharide lipid A + proton + UDP  (cytosol)

18. heptosyltransferase IV (LPS core synthesis) (HEPT4), EC 2.4.1.56
   ADP-L-glycero-D-manno-heptose + glucosyl-glucosyl-galactosyl-glucosyl-inner core oligosaccharide lipid A -> ADP + core oligosaccharide lipid A + proton  (cytosol)

19. 3-deoxy-D-manno-octulosonic acid transferase (MOAT), EC 2.4.99.12
   CMP-3-deoxy-D-manno-octulosonate + 2,3,23-Tetrakis(beta-hydroxymyristoyl)-D-glucosaminyl-1,6-beta-D-glucosamine 1,4-bisphosphate -> CMP + proton + KDO-lipid IV(A)  (cytosol)
   Genes: AB00_RS03375

20. sedoheptulose 7-phosphate isomerase (reversible) (S7PIr), EC 5.3.1.-
   Sedoheptulose 7-phosphate <-> D-Glycero-D-manno-heptose 7-phosphate  (cytosol)

21. D-glycero-D-manno-heptose 7-phosphate kinase (GMHEPK), EC 2.7.1.167, 2.7.7.70
   ATP + D-Glycero-D-manno-heptose 7-phosphate -> ADP + D-Glycero-D-manno-heptose 1,7-bisphosphate + proton  (cytosol)

22. D-glycero-D-manno-heptose 1,7-bisphosphate phosphatase (GMHEPPA), EC 3.1.3.82, 3.1.3.83
   D-Glycero-D-manno-heptose 1,7-bisphosphate + Water -> D-Glycero-D-manno-heptose 1-phosphate + hydrogenphosphate  (cytosol)
   Genes: AB00_RS23025

23. D-glycero-D-manno-hepose 1-phosphate adenyltransferase (GMHEPAT), EC 2.7.1.167, 2.7.7.70
   ATP + D-Glycero-D-manno-heptose 1-phosphate + proton -> ADP-D-glycero-D-manno-heptose + Diphosphate  (cytosol)

24. ADP-D-glycero-D-manno-heptose epimerase (AGMHE), EC 5.1.3.20
   ADP-D-glycero-D-manno-heptose -> ADP-L-glycero-D-manno-heptose  (cytosol)
   Genes: AB00_RS03430

25. dTDP-4-dehydrorhamnose reductase, reversible (TDPDRRr), EC 1.1.1.133
   dTDP-4-dehydro-6-deoxy-L-mannose(2-) + proton + Nicotinamide adenine dinucleotide phosphate - reduced <-> dTDP-L-rhamnose + Nicotinamide adenine dinucleotide phosphate  (cytosol)
   Genes: AB00_RS10605

26. UDP-3-O-acetylglucosamine deacetylase (UHGADA), EC 3.5.1.108
   Water + UDP-3-O-(3-hydroxytetradecanoyl)-N-acetylglucosamine -> Acetate + UDP-3-O-(3-hydroxytetradecanoyl)-D-glucosamine  (cytosol)
   Genes: AB00_RS23595

27. UDP-3-O-(3-hydroxymyristoyl)glucosamine acyltransferase (U23GAAT), EC 2.3.1.191
   (R)-3-Hydroxytetradecanoyl-[acyl-carrier protein] + UDP-3-O-(3-hydroxytetradecanoyl)-D-glucosamine -> acyl carrier protein + proton + UDP-2,3-bis(3-hydroxytetradecanoyl)glucosamine  (cytosol)
   Genes: AB00_RS23125

28. Lipid A disaccaride synthase (LPADSS), EC 2.4.1.182
   2,3-Bis(3-hydroxytetradecanoyl)-beta-D-glucosaminyl 1-phosphate + UDP-2,3-bis(3-hydroxytetradecanoyl)glucosamine -> proton + Lipid A Disaccharide + UDP  (cytosol)
   Genes: AB00_RS23110

29. Tetraacyldisaccharide 4kinase (TDSK), EC 2.7.1.130
   ATP + Lipid A Disaccharide -> ADP + proton + 2,3,23-Tetrakis(beta-hydroxymyristoyl)-D-glucosaminyl-1,6-beta-D-glucosamine 1,4-bisphosphate  (cytosol)
   Genes: AB00_RS18720

30. UDP-sugar hydrolase (USHD), EC 3.6.1.45
   Water + UDP-2,3-bis(3-hydroxytetradecanoyl)glucosamine -> 2 proton + 2,3-Bis(3-hydroxytetradecanoyl)-beta-D-glucosaminyl 1-phosphate + UMP  (cytosol)
   Genes: AB00_RS21050